Alternate Carbon Metabolism in Thaumasiovibrio subtropicus C4V358
Subsystem of EMBL GEMs Thaumasiovibrio subtropicus C4V358, a genome-scale metabolic model of Thaumasiovibrio subtropicus C4V358. It holds 94 reactions and 92 genes.
The model file names no subsystems; reactions are grouped by the subsystem or pathway that their identifiers have in BiGG, VMH, KEGG or MetaCyc, so a group may be only a fragment of its pathway.

1. 3-(3-hydroxy-phenyl)propionate hydroxylase (3HPPPNH), EC 1.14.13.127
   3-(3-hydroxy-phenyl)propionate + H+ + NADH + O2 => 3-(2,3-Dihydroxyphenyl)propanoate + H2O + NAD+  (cytosol)

2. 2,3-dihydroxypheylpropionate 1,2-dioxygenase (HPPPNDO), EC 1.13.11.16
   3-(2,3-Dihydroxyphenyl)propanoate + O2 => H+ + 2-Hydroxy-6-oxonona-2,4-diene-1,9-dioate  (cytosol)

3. 2-hydroxy-6-ketonona-2,4-dienedioic acid hydrolase (HKNDDH), EC 3.7.1.14
   H2O + 2-Hydroxy-6-oxonona-2,4-diene-1,9-dioate => H+ + 2-Oxopent-4-enoate + Succinate  (cytosol)

4. 2-oxopent-4-enoate hydratase (OP4ENH), EC 4.2.1.80
   H2O + 2-Oxopent-4-enoate => 4-Hydroxy-2-oxopentanoate  (cytosol)
   Genes: WP_087018524.1

5. 4-hydroxy-2-oxopentanoate aldolase (HOPNTAL), EC 4.1.3.39
   4-Hydroxy-2-oxopentanoate => Acetaldehyde + Pyruvate  (cytosol)
   Genes: WP_087024618.1

6. Aldehyde dehydrogenase (acetaldehyde, NAD) (ALDD2x), EC 1.2.1.5
   Acetaldehyde + H2O + NAD+ => Acetate + 2 H+ + NADH  (cytosol)
   Genes: WP_087017235.1

7. Methylisocitrate lyase (MCITL2), EC 4.1.3.30
   Methylisocitrate <=> Pyruvate + Succinate  (cytosol)
   Genes: WP_087026237.1

8. 3-oxoacid CoA-transferase (Succinyl-CoA: 3-methylbutanoate) (OCOAT2r)
   Succinyl-CoA + 3-Methylbutanoic acid <=> Succinate + Isovaleryl-CoA  (cytosol)

9. 4-methyl-2-oxopentaoate dehydrogenase (ferredoxin) (VOR1b)
   4-Methyl-2-oxopentanoate + CoA + Ferredoxin (oxidized form 4:2) <=> CO2 + H+ + Isovaleryl-CoA + Ferredoxin (reduced form 4:2)  (cytosol)

10. 5-dehydro-D-gluconate reductase (5DGLCNR), EC 1.1.1.69
   5-Dehydro-D-gluconate + H+ + NADPH <=> D-Gluconate + NADP+  (cytosol)
   Genes: WP_087025346.1

11. Gluconokinase (GNK), EC 2.7.1.12
   ATP + D-Gluconate => 6-Phospho-D-gluconate + ADP + H+  (cytosol)
   Genes: WP_087018229.1

12. Arabinose-5-phosphate isomerase (A5PISO), EC 5.3.1.13
   D-Ribulose 5-phosphate <=> D-Arabinose 5-phosphate  (cytosol)
   Genes: WP_087016667.1

13. Arbutin 6-phosphate glucohydrolase (AB6PGH), EC 3.2.1.86
   Arbutin 6-phosphate + H2O => D-Glucose 6-phosphate + Hydroquinone  (cytosol)
   Genes: WP_087022264.1

14. Phosphoglucomutase (PGMT), EC 5.4.2.5
   D-Glucose 1-phosphate <=> D-Glucose 6-phosphate  (cytosol)
   Genes: WP_087017072.1 or WP_087021693.1 or WP_087022239.1

15. Acetyl-CoA:acetoacetyl-CoA transferase (ACACCT), EC 2.8.3.8
   Acetoacetate + Acetyl-CoA => Acetoacetyl-CoA + Acetate  (cytosol)
   Genes: WP_087019536.1 and WP_087019539.1

16. N-acetylmuramate 6-phosphate hydrolase (ACM6PH), EC 4.2.1.126
   N-acetylmuramate 6-phosphate + H2O => N-Acetyl-D-glucosamine 6-phosphate + D-Lactate  (cytosol)
   Genes: WP_087021130.1

17. N-acetylglucosamine-6-phosphate deacetylase (AGDC), EC 3.5.1.25
   N-Acetyl-D-glucosamine 6-phosphate + H2O => Acetate + D-Glucosamine 6-phosphate  (cytosol)
   Genes: WP_087021727.1

18. Glucosamine-6-phosphate deaminase (G6PDA), EC 3.5.99.6
   D-Glucosamine 6-phosphate + H2O => D-Fructose 6-phosphate + Ammonium  (cytosol)
   Genes: WP_087021724.1

19. D-fructose 6-phosphate phosphatase (F6PP)
   D-Fructose 6-phosphate + H2O => D-Fructose + Phosphate  (cytosol)
   Genes: WP_087024250.1

20. Hexokinase (D-fructose:ATP) (HEX7), EC 2.7.1.4
   ATP + D-Fructose => ADP + D-Fructose 6-phosphate + H+  (cytosol)
   Genes: WP_087016868.1

21. Mannose-6-phosphate isomerase (MAN6PI), EC 5.3.1.8
   D-Mannose 6-phosphate <=> D-Fructose 6-phosphate  (cytosol)
   Genes: WP_087020683.1

22. Alcohol dehydrogenase (glycerol) (ALCD19), EC 1.1.1.72
   D-Glyceraldehyde + H+ + NADH <=> Glycerol + NAD+  (cytosol)
   Genes: WP_087017068.1

23. Glycerol kinase (GLYK), EC 2.7.1.30
   ATP + Glycerol => ADP + Glycerol 3-phosphate + H+  (cytosol)
   Genes: WP_087024956.1

24. Glycerol-3-phosphate dehydrogenase (NADP) (G3PD2), EC 1.1.1.94
   Glycerol 3-phosphate + NADP+ <=> Dihydroxyacetone phosphate + H+ + NADPH  (cytosol)
   Genes: WP_087023435.1

25. Tagatose-bisphosphate aldolase (TGBPA), EC 4.1.2.40
   D-Tagatose 1,6-biphosphate <=> Dihydroxyacetone phosphate + Glyceraldehyde 3-phosphate  (cytosol)
   Genes: WP_087025095.1 and WP_087025110.1

26. Glycerol-3-phosphatase (G3PT), EC 3.1.3.21
   Glycerol 3-phosphate + H2O => Glycerol + Phosphate  (cytosol)
   Genes: WP_087024250.1

27. Alcohol dehydrogenase (butanol) (ALCD4), EC 1.1.1, 1.1.1.-
   NAD+ + Butanol <=> Butanal + H+ + NADH  (cytosol)

28. Aldehyde dehydrogenase (phenylacetaldehyde, NAD) (ALDD19xr), EC 1.2.1.5
   H2O + NAD+ + Phenylacetaldehyde <=> 2 H+ + NADH + Phenylacetic acid  (cytosol)
   Genes: WP_087017235.1

29. Allantoate amidohydrolase (ALLTAMH), EC 3.5.3.9
   Allantoate + 2 H+ + 2 H2O => CO2 + 2 Ammonium + (-)-Ureidoglycolate  (cytosol)

30. L-fucose isomerase (ARABDI), EC 5.3.1.3
   D Arabinose <=> D-Ribulose  (cytosol)
   Genes: WP_087023761.1

31. Arginine deiminase (ARGDr), EC 3.5.3.6
   L-Arginine + H2O => L-Citrulline + Ammonium  (cytosol)
   Genes: WP_087018839.1

32. L-ascorbate 6-phosphate lactonase (ASCBPL), EC 3.1.1.-
   L-ascorbate-6-phosphate + H2O => 3-keto-L-gulonate-6-phosphate + H+  (cytosol)
   Genes: WP_087017952.1 or WP_087020658.1

33. 3-keto-L-gulonate 6-phosphate decarboxylase (KG6PDC), EC 4.1.1.85
   3-keto-L-gulonate-6-phosphate + H+ => CO2 + L-Xylulose 5-phosphate  (cytosol)
   Genes: WP_087020640.1

34. L-xylulose 5-phosphate 3-epimerase (X5PL3E), EC 5.1.3.22
   L-Xylulose 5-phosphate => L-Ribulose 5-phosphate  (cytosol)
   Genes: WP_087020637.1 or WP_087020646.1

35. L-ribulose-phosphate 4-epimerase (RBP4E), EC 5.1.3.4
   L-Ribulose 5-phosphate <=> D-Xylulose 5-phosphate  (cytosol)
   Genes: WP_087020646.1

36. 6-phospho-beta-glucosidase (BGLA1)
   H2O + 6pgg c => D-Glucose 6-phosphate + D-Glucose  (cytosol)
   Genes: WP_087022264.1

37. Acetyl-CoA:butyrate-CoA transferase (BUTCT), EC 2.8.3.8
   Acetyl-CoA + Butyrate (n-C4:0) => Acetate + Butanoyl-CoA  (cytosol)
   Genes: WP_087019536.1 and WP_087019539.1

38. Fatty acid oxidation (Butanoyl-CoA ) (FAO4)
   Butanoyl-CoA + FAD + H2O + NAD+ => Acetoacetyl-CoA + FADH2 + H+ + NADH  (cytosol)
   Genes: WP_087019471.1 and WP_087023697.1

39. 3,5-cyclic-nucleotide phosphodiesterase (CDGUNPD)
   H2O + Cyclic diguanosine monophosphate => H+ + 5-Phosphoguanylyl(3->5)guanosine  (cytosol)
   Genes: WP_087016079.1 or WP_087016294.1 or WP_087017336.1 or WP_087018566.1 or WP_087019518.1 or WP_087020107.1 or WP_087020551.1 or WP_087022325.1 or WP_087025384.1 or WP_087025824.1 or WP_087025925.1

40. Diacetylchitobiose-6-phosphate hydrolase (DC6PH)
   Diacetylchitobiose-6-phosphate + H2O => N-Acetyl-D-glucosamine + N-Acetyl-D-glucosamine 6-phosphate  (cytosol)

41. Dihydroxyacetone phosphotransferase (DHAPT), EC 2.7.1.121
   Dihydroxyacetone + Phosphoenolpyruvate => Dihydroxyacetone phosphate + Pyruvate  (cytosol)
   Genes: WP_087016685.1 and WP_087017031.1 and WP_087017050.1 and WP_087017631.1 and WP_087017634.1

42. D(-)-tartrate dehydratase (DTARTD), EC 4.2.1.81
   D-tartrate => H2O + Oxaloacetate  (cytosol)
   Genes: WP_087017091.1

43. 2-methylcitrate synthase (MCITS), EC 2.3.3.5
   H2O + Oxaloacetate + Propanoyl-CoA => 2-Methylcitrate + CoA + H+  (cytosol)
   Genes: WP_087026239.1

44. 2-methylcitrate dehydratase (MCITD), EC 4.2.1.79
   2-Methylcitrate => Cis-2-Methylaconitate + H2O  (cytosol)
   Genes: WP_087026243.1

45. 2-methylisocitrate dehydratase (MICITDr), EC 4.2.1.99
   Cis-2-Methylaconitate + H2O <=> Methylisocitrate  (cytosol)
   Genes: WP_087016562.1

46. Fructose-1-phosphate kinase (FRUK), EC 2.7.1.56
   ATP + D-Fructose 1-phosphate => ADP + D-Fructose 1,6-bisphosphate + H+  (cytosol)
   Genes: WP_087017360.1

47. Glycerol-2-phosphate phosphatase (G2PP), EC 3.1.3.19
   Glycerol 2-phosphate + H2O => Glycerol + Phosphate  (cytosol)
   Genes: WP_087022852.1

48. Galactitol-1-phosphate dehydrogenase (GLTPD), EC 1.1.1.251, 1.1.1.
   Galactitol 1-phosphate + NAD+ <=> H+ + NADH + D-Tagatose 6-phosphate  (cytosol)

49. Phosphofructokinase (PFK_2), EC 2.7.1.56
   ATP + D-Tagatose 6-phosphate => ADP + H+ + D-Tagatose 1,6-biphosphate  (cytosol)
   Genes: WP_087017360.1 or WP_087023449.1 or (WP_087025095.1 and WP_087025110.1)

50. Glucuronate isomerase (D-glucuronate) (GUI1), EC 5.3.1.12
   D-Glucuronate <=> D-Fructuronate  (cytosol)
   Genes: WP_087017193.1 or WP_087018632.1

51. Mannonate oxidoreductase (MANAO), EC 1.1.1.57
   D-Mannonate + NAD+ <=> D-Fructuronate + H+ + NADH  (cytosol)
   Genes: WP_087018630.1

52. Glucuronate isomerase (D-galacturonate) (GUI2), EC 5.3.1.12
   D-Galacturonate <=> D-Tagaturonate  (cytosol)
   Genes: WP_087017193.1 or WP_087018632.1

53. Hydroxypyruvate isomerase (HPYRI), EC 5.3.1.22
   Hydroxypyruvate <=> 2-Hydroxy-3-oxopropanoate  (cytosol)
   Genes: WP_087017635.1

54. Tartronate semialdehyde reductase (TRSARr), EC 1.1.1.60
   2-Hydroxy-3-oxopropanoate + H+ + NADH <=> (R)-Glycerate + NAD+  (cytosol)
   Genes: WP_087019651.1

55. Hydroxypyruvate reductase (NADH) (HPYRRx), EC 1.1.1.81
   H+ + Hydroxypyruvate + NADH => (R)-Glycerate + NAD+  (cytosol)
   Genes: WP_087020830.1

56. Acetyl-CoA:hexanoate-CoA transferase (HXCT), EC 2.8.3.8
   Acetyl-CoA + Hexanoate (n-C6:0) => Acetate + Hexanoyl-CoA (n-C6:0CoA)  (cytosol)
   Genes: WP_087019536.1 and WP_087019539.1

57. Ketoinositol reductase (INOSR)
   Myo-Inositol + NADP+ <=> H+ + NADPH + 2-Inosose  (cytosol)
   Genes: WP_087017606.1

58. B-galactosidase (LACZ), EC 3.2.1.23
   H2O + Lactose => D-Galactose + D-Glucose  (cytosol)
   Genes: WP_087017626.1 or WP_087019601.1

59. Galactokinase (GALKr), EC 2.7.1.6
   ATP + D-Galactose <=> ADP + Alpha-D-Galactose 1-phosphate + H+  (cytosol)

60. UDPglucose--hexose-1-phosphate uridylyltransferase (UGLT), EC 2.7.7.12
   Alpha-D-Galactose 1-phosphate + UDPglucose <=> D-Glucose 1-phosphate + UDPgalactose  (cytosol)
   Genes: WP_087024979.1

61. UDPglucose 4-epimerase (UDPG4E), EC 5.1.3.2
   UDPglucose <=> UDPgalactose  (cytosol)
   Genes: WP_087017650.1 or WP_087017658.1 or WP_087023136.1 or WP_087024105.1 or WP_087025135.1

62. B-galactosidase (LACZpp), EC 3.2.1.23
   H2O + Lactose => D-Galactose + D-Glucose  (periplasm)
   Genes: WP_087019601.1 or WP_087019626.1

63. Lactaldehyde dehydrogenase (LCADi), EC 1.2.1.22
   H2O + L-Lactaldehyde + NAD+ => 2 H+ + L-Lactate + NADH  (cytosol)
   Genes: WP_087017068.1 or WP_087026033.1

64. Lacaldehyde reductase (S-propane-1,2-diol forming) (LCARS), EC 1.1.1.77
   H+ + L-Lactaldehyde + NADH <=> (S)-Propane-1,2-diol + NAD+  (cytosol)
   Genes: WP_087017453.1

65. Malate decarboxylating oxidoreductase (decarboxylating) (MALDDH), EC 1.1.1.83
   D-Malate + NAD+ => CO2 + NADH + Pyruvate  (cytosol)

66. D-mannonate hydrolyase (MNNH), EC 4.2.1.8
   D-Mannonate => 2-Dehydro-3-deoxy-D-gluconate + H2O  (cytosol)
   Genes: WP_087018620.1

67. 2-dehydro-3-deoxygluconokinase (DDGLK), EC 2.7.1.45
   2-Dehydro-3-deoxy-D-gluconate + ATP => 2-Dehydro-3-deoxy-D-gluconate 6-phosphate + ADP + H+  (cytosol)
   Genes: WP_087016532.1 or WP_087023998.1

68. 2-Oxobutanoate formate lyase (OBTFL), EC 2.3.1.54
   2-Oxobutanoate + CoA => Formate + Propanoyl-CoA  (cytosol)
   Genes: WP_087019974.1 or WP_087022102.1 or (WP_087019974.1 and WP_087023008.1) or (WP_087019974.1 and WP_087022102.1 and WP_087023008.1)

69. Phosphate acetyltransferase (PTA2), EC 2.3.1.8
   Phosphate + Propanoyl-CoA => CoA + Propanoyl phosphate  (cytosol)
   Genes: WP_087021290.1

70. Propionate kinase (PPAKr), EC 2.7.2.15
   ADP + Propanoyl phosphate <=> ATP + Propionate (n-C3:0)  (cytosol)

71. Acetate-CoA ligase (ADP-forming) (ACCOAL), EC 6.2.1.13
   ATP + CoA + Propionate (n-C3:0) => ADP + Phosphate + Propanoyl-CoA  (cytosol)
   Genes: WP_087026791.1

72. Phosphoglycolate phosphatase (PGLYCP), EC 3.1.3.18
   2-Phosphoglycolate + H2O => Glycolate + Phosphate  (cytosol)
   Genes: WP_087019995.1 or WP_087020131.1 or WP_087020811.1 or WP_087026091.1

73. Phosphomannomutase (PMANM), EC 5.4.2.8
   D-Mannose 1-phosphate <=> D-Mannose 6-phosphate  (cytosol)
   Genes: WP_087018473.1 or WP_087022239.1

74. Mannose 6-phosphate phosphatase (MN6PP)
   H2O + D-Mannose 6-phosphate => D-Mannose + Phosphate  (cytosol)
   Genes: WP_087024250.1

75. Hexokinase (D-mannose:ATP) (HEX4), EC 2.7.1.7
   ATP + D-Mannose => ADP + H+ + D-Mannose 6-phosphate  (cytosol)
   Genes: WP_087016868.1

76. Phosphopentomutase (PPM), EC 5.4.2, 5.4.2.2, 5.4.2.7
   Alpha-D-Ribose 1-phosphate <=> Alpha-D-Ribose 5-phosphate  (cytosol)
   Genes: WP_087018473.1 or WP_087021920.1 or WP_087022239.1 or WP_087023075.1

77. Ribose 5-phosphate phosphatase (R5PP)
   H2O + Alpha-D-Ribose 5-phosphate => Phosphate + D-Ribose  (cytosol)
   Genes: WP_087024250.1

78. Phosphopentomutase 2 (deoxyribose) (PPM2), EC 5.4.2.7
   2-Deoxy-D-ribose 1-phosphate <=> 2-Deoxy-D-ribose 5-phosphate  (cytosol)
   Genes: WP_087021920.1

79. Deoxyribose-phosphate aldolase (DRPA), EC 4.1.2.4
   2-Deoxy-D-ribose 5-phosphate => Acetaldehyde + Glyceraldehyde 3-phosphate  (cytosol)
   Genes: WP_087021926.1

80. Sucrose hydrolyzing enzyme (SUCR), EC 3.2.1.48
   H2O + Sucrose => D-Fructose + D-Glucose  (cytosol)

81. Alpha,alpha-trehalase (periplasm) (TREHpp), EC 3.2.1.28
   H2O + Trehalose => 2 D-Glucose  (periplasm)

82. UDP-N-acetyl-D-galactosamine pyrophosphohydrolase (periplasm) (UACGALPpp), EC 3.6.1.45
   H2O + UDP-N-acetyl-D-galactosamine => N-Acetyl-D-galactosamine 1-phosphate + 2 H+ + UMP  (periplasm)
   Genes: WP_087019335.1

83. UDP-N-acetyl-D-glucosamine pyrophosphohydrolase (periplasm) (UACGAMPpp), EC 3.6.1.45
   H2O + UDP-N-acetyl-D-glucosamine => N-Acetyl-D-glucosamine 1-phosphate + 2 H+ + UMP  (periplasm)
   Genes: WP_087019335.1

84. UDPgalactose pyrophosphohydrolase (UDPGALPpp), EC 3.6.1.45
   H2O + UDPgalactose => Alpha-D-Galactose 1-phosphate + 2 H+ + UMP  (periplasm)
   Genes: WP_087019335.1

85. UDPglucose pyrophosphohydrolase (UDPGPpp), EC 3.6.1.9
   H2O + UDPglucose => D-Glucose 1-phosphate + 2 H+ + UMP  (periplasm)
   Genes: WP_087019335.1

86. UDP-D-glucuronate pyrophosphohydrolase (periplasm) (UGLCURPpp)
   H2O + UDP-D-glucuronate => D-Glucuronate 1-phosphate + 2 H+ + UMP  (periplasm)
   Genes: WP_087019335.1

87. Xylose isomerase (XYLI1), EC 5.3.1.5
   D-Xylose <=> D-Xylulose  (cytosol)

88. Xylulokinase (XYLK), EC 2.7.1.17
   ATP + D-Xylulose => ADP + H+ + D-Xylulose 5-phosphate  (cytosol)

89. Amylomaltase (maltohexaose) (AMALT4), EC 2.4.1.25
   Maltose + Maltohexaose => D-Glucose + Maltoheptaose  (cytosol)

90. Maltodextrin glucosidase (maltoheptaose) (MLTG5), EC 3.2.1.20
   H2O + Maltoheptaose => D-Glucose + Maltohexaose  (cytosol)
   Genes: WP_087025116.1

91. Maltodextrin glucosidase (maltohexaose) (MLTG4), EC 3.2.1.20
   H2O + Maltohexaose => D-Glucose + Maltopentaose  (cytosol)
   Genes: WP_087025116.1

92. Maltodextrin glucosidase (maltopentaose) (MLTG3), EC 3.2.1.74
   H2O + Maltopentaose => D-Glucose + Maltotetraose  (cytosol)
   Genes: WP_087025116.1

93. Maltodextrin glucosidase (maltotetraose) (MLTG2)
   H2O + Maltotetraose => D-Glucose + Maltotriose  (cytosol)
   Genes: WP_087025116.1

94. Maltodextrin glucosidase (maltotriose) (MLTG1), EC 3.2.1.20
   H2O + Maltotriose => D-Glucose + Maltose  (cytosol)
   Genes: WP_087025116.1